MapMan bin: Polyamine metabolism > spermidine biosynthesis > S-adenosyl methionine decarboxylase
Species: Ananas comosus
Database: MapMan bin assignment (PLAZA 5.0)
Identifier: 8.2.1
Parent bin: Polyamine metabolism > spermidine biosynthesis

Genes assigned to this bin (1):
- Aco028327
